Target: Dnajc24
Organism: Rattus norvegicus (translated from human by orthology)
Evidence: text mining, prediction, high-throughput screens or automatic expansion of pathway diagrams; not curated as such by hand
Identifier: F1M2S2

Text-mined or predicted regulation:
1. Transcription factors without a cited paper, each regulates transcription of Dnajc24: A0A8I5ZMQ8, Epas1 [PAZAR, DoRothEA confidence D]; A6JL60 [ENCODE-proximal]